# Nitrogen metabolism - Natrinema sp. J7-2
KEGG pathway nat00910
Organism: Natrinema sp. J7-2 (Prokaryotes > Archaea > Methanobacteriota > Natrinema)
The steps and any description are KEGG's general ones. This genome's genes are matched to them by orthology.
Only part of this genome's gene assignments is listed here.
Class: Metabolism > Energy metabolism

[Reactions]
- Nitrite => Nitric oxide. Nitric oxide + H2O + Ferricytochrome c <=> Nitrite + Ferrocytochrome c + H+ (R00783, EC 1.7.2.1). Catalysed by nitrite reductase (NO-forming): NJ7G_2432, NJ7G_3094; nitrite reductase (NO-forming) / hydroxylamine reductase: NJ7G_3464.
- Nitrite => Nitric oxide. Nitric oxide + H2O + Oxidized azurin <=> Nitrite + Reduced azurin + H+ (R00785, EC 1.7.2.1). Catalysed by nitrite reductase (NO-forming): NJ7G_2432, NJ7G_3094; nitrite reductase (NO-forming) / hydroxylamine reductase: NJ7G_3464.
- Nitric oxide => Nitrous oxide. 2 Nitric oxide + 2 Ferrocytochrome c + 2 H+ <=> Nitrous oxide + 2 Ferricytochrome c + H2O (R00294, EC 1.7.2.5). Catalysed by nitric oxide reductase subunit B: NJ7G_0368.
- Nitrite => Ammonia. Ammonia + 2 H2O + 6 Oxidized ferredoxin <=> Nitrite + 6 Reduced ferredoxin + 6 H+ (R00790, EC 1.7.7.1). Catalysed by ferredoxin-nitrite reductase: NJ7G_0304.
- Ammonia => L-Glutamine. ATP + L-Glutamate + Ammonia <=> ADP + Orthophosphate + L-Glutamine (R00253, EC 6.3.1.2). Catalysed by glutamine synthetase: NJ7G_1637, NJ7G_2663.
- L-Glutamine => L-Glutamate. 2 L-Glutamate + 2 Oxidized ferredoxin <=> L-Glutamine + 2-Oxoglutarate + 2 Reduced ferredoxin + 2 H+ (R00021, EC 1.4.7.1). Catalysed by glutamate synthase (ferredoxin): NJ7G_2607.
- L-Glutamate <=> Ammonia. L-Glutamate + NAD+ + H2O <=> 2-Oxoglutarate + Ammonia + NADH + H+ (R00243, EC 1.4.1.3). Catalysed by glutamate dehydrogenase (NAD(P)+): NJ7G_1599, NJ7G_1939, NJ7G_2174, NJ7G_3635.
- L-Glutamate <=> Ammonia. L-Glutamate + NADP+ + H2O <=> 2-Oxoglutarate + Ammonia + NADPH + H+ (R00248, EC 1.4.1.3). Catalysed by glutamate dehydrogenase (NAD(P)+): NJ7G_1599, NJ7G_1939, NJ7G_2174, NJ7G_3635.
- CO2 => HCO3-. HCO3- + H+ <=> CO2 + H2O (R10092, EC 4.2.1.1). Catalysed by carbonic anhydrase: NJ7G_0231.
- Hydroxylamine => Ammonia. Ammonia + NAD+ + H2O <=> Hydroxylamine + NADH + H+ (R00143, EC 1.7.99.1). Catalysed by nitrite reductase (NO-forming) / hydroxylamine reductase: NJ7G_3464.
- 2-Nitropropane => Nitrite. Ethylnitronate + Oxygen + Reduced FMN <=> Acetaldehyde + Nitrite + FMN + H2O (R00025, EC 1.13.12.16). Catalysed by nitronate monooxygenase: NJ7G_3007.
